Hydrogen sulfide biosynthesis in Roseospira visakhapatnamensis

Class: Sulfur metabolism. Proteins placed by automatic annotation (unreviewed entries).

Sub-pathway: sulfite from sulfate
Step 1 of 3: sulfate adenylyltransferase (EC 2.7.7.4). Genes: cysD (GGD89_002213, A0A7W6REH6)
  sulfate + ATP + H(+) = adenosine 5'-phosphosulfate + diphosphate [RHEA:18133]
Step 1 of 3: sulfate adenylyltransferase (EC 2.7.7.4); adenylyl-sulfate kinase (EC 2.7.1.25). Genes: cysC (GGD89_002214, A0A7W6WAJ7)
  sulfate + ATP + H(+) = adenosine 5'-phosphosulfate + diphosphate [RHEA:18133]
  adenosine 5'-phosphosulfate + ATP = 3'-phosphoadenylyl sulfate + ADP + H(+) [RHEA:24152]
